# Homologous recombination - Acidipropionibacterium virtanenii
KEGG pathway acij03440
Organism: Acidipropionibacterium virtanenii (Prokaryotes > Bacteria > Actinomycetota > Acidipropionibacterium)
Genes are placed on KEGG's reference pathway by orthology. The organism may not use every step.
Class: Genetic Information Processing > Replication and repair

## Genes
- ssb2 (JS278_00303): Single-stranded DNA-binding protein 2 [K03111]
- ssb1 (JS278_01176): Single-stranded DNA-binding protein 1 [K03111]
- JS278_00798: Single-stranded DNA-binding protein [K03111]
- recF_1 (JS278_00006): DNA replication and repair protein RecF [K03629]
- recO (JS278_01888): DNA repair protein RecO [K03584]
- recR (JS278_02696): Recombination protein RecR [K06187]
- recA (JS278_01809): Protein RecA [K03553]
- polA (JS278_02024): DNA polymerase I [K02335; EC 2.7.7.7]
- ruvA (JS278_01606): Holliday junction ATP-dependent DNA helicase RuvA [K03550]
- ruvB (JS278_01607): Holliday junction ATP-dependent DNA helicase RuvB [K03551; EC 5.6.2.4]
- ruvC (JS278_01605): Crossover junction endodeoxyribonuclease RuvC [K01159; EC 3.1.21.10]
- recG (JS278_01330): ATP-dependent DNA helicase RecG [K03655; EC 5.6.2.4]
- JS278_03020: hypothetical protein [K03655; EC 5.6.2.4]
- JS278_00041: hypothetical protein [K03655; EC 5.6.2.4]
- recB (JS278_01474): RecBCD enzyme subunit RecB [K03582; EC 3.1.11.5]
- recC (JS278_01475): RecBCD enzyme subunit RecC [K03583; EC 3.1.11.5]
- recD (JS278_01473): RecBCD enzyme subunit RecD [K03581; EC 3.1.11.5]
- dnaE1 (JS278_01597): DNA polymerase III subunit alpha [K02337; EC 2.7.7.7]
- dnaN (JS278_00004): DNA polymerase III subunit beta [K02338; EC 2.7.7.7]
- dnaX_2 (JS278_02698): DNA polymerase III subunit gamma/tau [K02343; EC 2.7.7.7]
- JS278_01950: hypothetical protein [K02340; EC 2.7.7.7]
- dnaX_1 (JS278_00617): DNA polymerase III subunit gamma/tau [K02341; EC 2.7.7.7]
- polC_2 (JS278_02081): DNA polymerase III PolC-type [K02342; EC 2.7.7.7]
- polC_3 (JS278_02918): DNA polymerase III PolC-type [K02342; EC 2.7.7.7]
- polC_1 (JS278_00547): DNA polymerase III PolC-type [K02342; EC 2.7.7.7]
- priA (JS278_01649): putative primosomal protein N' [K04066; EC 5.6.2.4]
